Leucine biosynthesis

Organism: Trifolium pratense
Source: Plant Reactome R-TPR-1119540; GO: L-leucine biosynthetic process (GO:0009098)

Inferred computationally, by protein orthology, from the curated rice pathway; names of forms and residue numbers follow that pathway's proteins.

Parent pathway: Amino acid biosynthesis

Steps, following the curated links (steps without a link are placed after those that make their inputs):

1. 2-isopropylmalate synthase
KIV + Ac-CoA + H2O -> 2-isopropylmalate + CoA-SH
Compartment: cytosol
Enzyme or catalyst: Homologues of 2-isopropylmalate synthase B (LOC_OS11G04670.1), 2-isopropylmalate synthase activity (EC 2.3.3.13)
Where:
  KIV = 3-methyl-2-oxobutanoate
  Ac-CoA = acetyl-CoA(4-)
  2-isopropylmalate = (2S)-2-isopropylmalate(2-)
  CoA-SH = coenzyme A(4-)
  Homologues of 2-isopropylmalate synthase B (LOC_OS11G04670.1) = any of LOC123908750, Tp57577_TGAC_v2_gene1107
Follows, from another pathway: dihydroxy-acid dehydratase (in Valine biosynthesis)
Followed by: step 2

2. 3-isopropylmalate dehydratase
2-isopropylmalate -> 3-isopropylmalate
Compartment: cytosol
Enzyme or catalyst: 3-isopropylmalate dehydratase, 3-isopropylmalate dehydratase activity (EC 4.2.1.33)
Where:
  3-isopropylmalate = (2R,3S)-3-isopropylmalate(2-)
  3-isopropylmalate dehydratase = any of Tp57577_TGAC_v2_gene25125, Homologues of 3-isopropylmalate dehydratase large subunit 2 (LOC_OS02G03260.1), Tp57577_TGAC_v2_gene10893
  Homologues of 3-isopropylmalate dehydratase large subunit 2 (LOC_OS02G03260.1) = any of Tp57577_TGAC_v2_gene18564, LOC123902189
Followed by: step 3

3. 3-isopropylmalate dehydrogenase
3-isopropylmalate + NAD+ -> 2-isopropyl-3-oxosuccinate + NADH + H+
Compartment: cytosol
Enzyme or catalyst: 3-isopropylmalate dehydrogenase [mitochondrial matrix], 3-isopropylmalate dehydrogenase activity (EC 1.1.1.85)
Where:
  2-isopropyl-3-oxosuccinate = (2S)-2-isopropyl-3-oxosuccinate(2-)
  3-isopropylmalate dehydrogenase = any of Homologues of IDH (NAD) r2 (LOC_OS04G40310.1, Homologues of IDH (NAD) c (LOC_OS01G16900.1)
  Homologues of IDH (NAD) r2 (LOC_OS04G40310.1 = any of Tp57577_TGAC_v2_gene168, Tp57577_TGAC_v2_gene18308
  Homologues of IDH (NAD) c (LOC_OS01G16900.1) = any of LOC123907079, Tp57577_TGAC_v2_gene35864

4. Branched-chain amino acid aminotransferase
KIC + L-Glu -> L-Leu + 2OG
Compartment: cytosol
Enzyme or catalyst: branched-chain-amino-acid transaminase, branched-chain-amino-acid:2-oxoglutarate transaminase activity (EC 2.6.1.42)
Where:
  KIC = 4-methyl-2-oxopentanoate
  L-Glu = L-glutamate(1-)
  L-Leu = L-leucine zwitterion
  2OG = 2-oxoglutarate(2-)
  branched-chain-amino-acid transaminase = any of Tp57577_TGAC_v2_gene27860, Tp57577_TGAC_v2_gene3085

Genes (12): LOC123902189, LOC123907079, LOC123908750, Tp57577_TGAC_v2_gene10893, Tp57577_TGAC_v2_gene1107, Tp57577_TGAC_v2_gene168, Tp57577_TGAC_v2_gene18308, Tp57577_TGAC_v2_gene18564, Tp57577_TGAC_v2_gene25125, Tp57577_TGAC_v2_gene27860, Tp57577_TGAC_v2_gene3085, Tp57577_TGAC_v2_gene35864